luteolinidin 5-O-glucoside biosynthesis

Organism: Daucus carota subsp. Sativus
Source: CarrotCyc enzyme list, placed on PMN pathways by enzyme name (computationally predicted pathway/genome database)

Identifier: PWY-7252
Pathway class: Anthocyanin Biosynthesis
Linked pathways: (2S)-eriodictyol -> luteolin biosynthesis
Expected taxonomic range: Viridiplantae
Expected taxonomic range: Viridiplantae
References: PMID 11402179, 15944692, 16832053, 12667486, 20458497

Summary (from the reference record of this pathway):
Anthocyanins can be divided in two groups, the common 3-hydroxyanthocyanins which bear a hydroxyl group at the 3-position of the C-ring and the rare 3-deoxyanthocyanidins which are lacking this hydroxyl group. 3-Deoxyanthocyanidins are found mostly in mosses and ferns and have been reported in higher plants especially in the New World angiosperm families Gesneriaceae and Bignoniaceae and some members of the Poaceae such as maize, sorghum and sugarcane. In the highly developed Gesneriaceae species the 3-deoxyanthocyanidins are mostly involved in providing orange-red to scarlet flower colors which have been discussed as attractants for bird pollinators. In addition, they are known to be induced as phytoalexins in response to pathogenic attacks in apple and sorghum [PMID 12667486]. The occurrence of the 3-deoxyanthocyanidins apigeninidin and luteolinidin (this pathway) has been reported from petals of Sinningia cardinalis and silk tissue of maize. Both 3-deoxyanthocyanidins are precursors to the corresponding 5-O-glucosides, i.e. apigeninidin 5-O-glucoside (see apigeninidin 5-O-glucoside biosynthesis) and luteolinidin 5-O-glucoside (this pathway) and the polymerized phlobaphenes in maize [PMID 11402179]. The first committed step of the pathway is the reduction of the respective flavanones forming flavan 4-ols. The structures of the flavan 4-ols have been questioned and a retrodihydrochalcone structure (2,4,4',6-tetrahydroxydihydrochalcone) proposed instead. However, further research is needed to address this question in more detail. Eriodictyol is the flavanone that starts the luteolinidin 5-O-glucoside biosynthesis. The flavanone 4-reductase catalyzing this reaction has been purified and characterized from Sinningia and maize. It could be demonstrated that the enzyme had a dual activity as it also accepted dihydroflavonols, hence acted as dihydroflavonol 4-reductase (DFR)/flavanone 4-reductase (FNR). The formation of 3-deoxyanthocyanins is influenced by the activity of the flavonoid 3-hydroxylase (F3H), an enzyme involved in the formation of 3-hydroxyanthocyanins, which also competes for the available flavanones. Is the F3H inhibited, e.g in prohexadione-calcium treated Malus [PMID 12667486] or naturally absent or suppressed in certain genotypes the flavanone 4-reductase directs the substrate flow towards the 3-deoxyanthocyanin biosynthesis as no flavan-3,4-diols are available for the dihydroflavonol 4-reductase to act on. The specific anthocyanidin synthase activity which converts the flavanones (here luteoforol) to the 3-deoxyanthocyanidins, i.e. luteolinidin has been shown to be expressed in petals of Sinningia but has not yet been purified and characterized. The final step in the pathway is the formation of the 5-O-glucosides which is catalyzed by the 3-deoxyanthocyanin 5-Oglucosyltransferase. This enzyme has been identified and biochemically characterized in petals of Sinningia cardinalis and shown to be very specific for the 3-deoxyanthocyanidins luteolinidin (this pathway) and apigeninidin because it did not accept any other flavonoid substrates (flavonols, flavones, flavanones, 3-hydroxyanthocyanidins) [PMID 20458497]. It has been classified as an UGT88 enzyme, a phylogenetic clade which involves anthocyanidin 5,3-O-glycosyltransferase (see rose anthocyanin biosynthesis I (via cyanidin 5-O-β-D-glucoside)) [PMID 15944692] and chalcone 4'-O-glucosyltransferase (see aurone biosynthesis) [PMID 16832053].

Steps:
1. (2S)-eriodictyol + NADPH + 2 H+ => luteoforol + NADP+ (EC 1.1.1.234; RXN-14422)
   no enzyme is linked to this step in the database
2. luteoforol + dioxygen + 2-oxoglutarate + H+ => luteolinidin + succinate + CO2 + 2 H2O (EC 1.14.20.-; RXN-14423)
   no enzyme is linked to this step in the database
3. UDP-α-D-glucose + luteolinidin => luteolinidin 5-O-glucoside + UDP + 2 H+ (EC 2.4.1.-; RXN-14424)
   enzyme: luteolinidin 5-O-glucosyltransferase, encoded by DCAR_020282, DCAR_020283, DCAR_020281

Genes (3): DCAR_020282, DCAR_020283, DCAR_020281
